Organism: Durio zibethinus
Source: MapMan bin assignment (PLAZA 5.0)

Genes assigned to this bin (1):
- Duzib205G1116

MapMan bin: Protein biosynthesis > translation termination > ribosome recycling factor (RLI/ABCE)
Identifier: 17.6.1
Parent bin: Protein biosynthesis > translation termination
